Organism: Vibrio maritimus. Proteins placed by automatic annotation (unreviewed entries).

Sub-pathway: lipid IV(A) from (3R)-3-hydroxytetradecanoyl-[acyl-carrier-protein] and UDP-N-acetyl-alpha-D-glucosamine
Step 1 of 6: acyl-[acyl-carrier-protein]--UDP-N-acetylglucosamine O-acyltransferase (EC 2.3.1.129). Genes: lpxA (JCM19235_1538, A0A090S2D0), lpxA (JCM19240_1614, A0A090TZ73)
  a (3R)-hydroxyacyl-[ACP] + UDP-N-acetyl-alpha-D-glucosamine = a UDP-3-O-[(3R)-3-hydroxyacyl]-N-acetyl-alpha-D-glucosamine + holo-[ACP] [RHEA:67812]
Step 2 of 6: UDP-3-O-acyl-N-acetylglucosamine deacetylase (EC 3.5.1.108). Genes: lpxC (JCM19235_4942, A0A090S169), lpxC (JCM19240_1887, A0A090TAZ9)
  a UDP-3-O-[(3R)-3-hydroxyacyl]-N-acetyl-alpha-D-glucosamine + H2O = a UDP-3-O-[(3R)-3-hydroxyacyl]-alpha-D-glucosamine + acetate [RHEA:67816]
Step 4 of 6: UDP-2,3-diacylglucosamine diphosphatase (EC 3.6.1.54). Genes: lpxH (JCM19235_4564, A0A090S1J2), lpxH (JCM19240_4452, A0A090TVA8)
  UDP-2-N,3-O-bis[(3R)-3-hydroxytetradecanoyl]-alpha-D-glucosamine + H2O = 2-N,3-O-bis[(3R)-3-hydroxytetradecanoyl]-alpha-D-glucosaminyl 1-phosphate + UMP + 2 H(+) [RHEA:25213]
Step 6 of 6: tetraacyldisaccharide 4'-kinase (EC 2.7.1.130). Genes: lpxK (JCM19235_1774, A0A090S590), lpxK (JCM19240_3812, A0A090TA91)
  a lipid A disaccharide + ATP = a lipid IVA + ADP + H(+) [RHEA:67840]

Pathway: lipid IV(A) biosynthesis (glycolipid biosynthesis) in Vibrio maritimus.
